Pathway: Viral life cycle - HIV-1 - Coffea arabica (coffee)
KEGG pathway carb03250
Organism: Coffea arabica (coffee) (Eukaryotes > Plants > Eudicots > Madder family)
Projected from a reference pathway through KEGG orthologs, so not all of it need apply to this organism.
Only part of this genome's gene assignments is listed here.
Class: Genetic Information Processing > Information processing in viruses

[Genes]
- 113700068: histone acetyltransferase HAC1 isoform X2 [K04498; EC 2.3.1.48]
- 113715778: histone acetyltransferase GCN5 [K06062; EC 2.3.1.48]
- 113700363: peptidyl-prolyl cis-trans isomerase Pin1-like [K09578; EC 5.2.1.8]
- 140036481: protein EXPORTIN 1A-like [K14290]
